Nutrient uptake > transition metal homeostasis > transport > ferric-citrate complex transporter (FRD)
Physcomitrium patens, MapMan bin assignment (MapMan store resource 542)

Identifier: 25.4.4.1
Parent bin: Nutrient uptake > transition metal homeostasis > transport

Genes assigned to this bin (3):
- pp3c25_7510v3.1
- pp3c6_16130v3.1
- pp3c23_9990v3.1
